# Integrated stress response (ISR) signaling pathway - Lysinibacillus louembei
KEGG pathway llb04156
Organism: Lysinibacillus louembei (Prokaryotes > Bacteria > Bacilli > Lysinibacillus)
Derived from the reference map by orthology, which does not show that the pathway is active here.
Class: Cellular Processes > Cell growth and death

Genes:
* R6U77_09225: tRNA-Met [K14230]
* R6U77_11225: tRNA-Met [K14230]
* R6U77_11230: tRNA-Ile [K14230]
* R6U77_11240: tRNA-Met [K14230]
* R6U77_11355: tRNA-Met [K14230]
* R6U77_11360: tRNA-Ile [K14230]
* R6U77_11370: tRNA-Met [K14230]
* dnaK (R6U77_17115): molecular chaperone DnaK [K04043]
* groL (R6U77_07875): chaperonin GroEL [K04077; EC 5.6.1.7]
